(R)-pantothenate biosynthesis in Propioniciclava tarda

Class: Cofactor biosynthesis. Proteins placed by automatic annotation (unreviewed entries).

Sub-pathway: (R)-pantoate from 3-methyl-2-oxobutanoate
Step 2 of 2: 2-dehydropantoate 2-reductase (EC 1.1.1.169). Genes: ET996_07985 (A0A4Q9KL62), ET996_01015 (A0A4Q9KNX7)
  (R)-pantoate + NADP(+) = 2-dehydropantoate + NADPH + H(+) [RHEA:16233]
